Organism: Spirodela polyrhiza
Source: MapMan bin assignment (PLAZA 5.0)

Genes assigned to this bin (1):
- Spipo20G0019300

MapMan bin: RNA processing > messenger ribonucleoparticle (mRNP) export > TREX/THO mRNP trafficking complex > THO subcomplex > component THOC5
Identifier: 16.10.1.1.4
Parent bin: RNA processing > messenger ribonucleoparticle (mRNP) export > TREX/THO mRNP trafficking complex > THO subcomplex
